# Selenocompound metabolism - Methanogenium sp. S4BF
KEGG pathway mesb00450
Organism: Methanogenium sp. S4BF (Prokaryotes > Archaea > Methanobacteriota > Methanogenium)
Projected from a reference pathway through KEGG orthologs, so not all of it need apply to this organism.
Class: Metabolism > Metabolism of other amino acids

[Reactions]
  Selenohomocysteine => L-Selenomethionine. Selenohomocysteine + 5-Methyltetrahydropteroyltri-L-glutamate <=> L-Selenomethionine + Tetrahydropteroyltri-L-glutamate (R09365, EC 2.1.1.14). Catalysed by 5-methyltetrahydropteroyltriglutamate--homocysteine methyltransferase: L1S32_00760.
  L-Selenomethionine => Selenomethionyl-tRNA(Met). ATP + L-Selenomethionine + tRNA(Met) <=> AMP + Diphosphate + Selenomethionyl-tRNA(Met) (R04773, EC 6.1.1.10). Catalysed by methionyl-tRNA synthetase: metG (L1S32_01220).
